5-phospho-alpha-D-ribose 1-diphosphate biosynthesis in Melghirimyces profundicolus

Class: Metabolic intermediate biosynthesis. Proteins placed by automatic annotation (unreviewed entries).

Sub-pathway: 5-phospho-alpha-D-ribose 1-diphosphate from D-ribose 5-phosphate (route I)
Step 1 of 1: ribose-phosphate diphosphokinase (EC 2.7.6.1). Genes: prs (C8P63_12032, A0A2T6BGQ4), prs (C8P63_11163, A0A2T6BU63)
  D-ribose 5-phosphate + ATP = 5-phospho-alpha-D-ribose 1-diphosphate + AMP + H(+) [RHEA:15609]

Not placed at a step:
Member: phosphopentomutase (EC 5.4.2.7). Genes: deoB (C8P63_13529, A0A2T6B471)
  alpha-D-ribose 1-phosphate = D-ribose 5-phosphate [RHEA:18793]
  2-deoxy-alpha-D-ribose 1-phosphate = 2-deoxy-D-ribose 5-phosphate [RHEA:27658]
